Organism: Triticum aestivum

Inferred computationally, by protein orthology, from the curated rice pathway; names of forms and residue numbers follow that pathway's proteins.

Steps, following the curated links (steps without a link are placed after those that make their inputs):

Step 1. Carotene 7,8-desaturase
O2 + hydrogen donor + neurosporene -> hydrogen acceptor + trans-lycopene + H2O
Takes place in: plastid stroma
Enzyme or catalyst: Homologues of zeta-carotene desaturase (LOC_OS07G10490.1), 9,9'-di-cis-zeta-carotene desaturase activity (EC 1.3.5.6)
Where:
  trans-lycopene = lycopene
  Homologues of zeta-carotene desaturase (LOC_OS07G10490.1) = any of LOC100270658, LOC123044758, LOC123052650
Leads to: step 2

Step 2. trans-lycopene->gamma-carotene
trans-lycopene -> gamma-carotene
Takes place in: plastid stroma
Enzyme or catalyst: Homologues of lycopene beta cyclase (LOC_OS02G09750.1)
Where:
  Homologues of lycopene beta cyclase (LOC_OS02G09750.1) = any of LOC123127204, LOC101290666, LOC123136803
Leads to: step 3

Step 3. gamma-carotene->beta-carotene
gamma-carotene -> beta-carotene
Takes place in: plastid stroma
Enzyme or catalyst: Homologues of lycopene beta cyclase (LOC_OS02G09750.1)

Step 4. zeaxanthin+NAD(P)H+H++O2->antheraxanthin+NAD(P)++H2O
zeaxanthin + NAD(P)H + O2 + H+ -> antheraxanthin + NAD(P)+ + H2O
Takes place in: plastid stroma
Where:
  NAD(P)H = any of NADH, NADPH
  NAD(P)+ = any of NAD+, NADP+
Leads to: step 5

Step 5. antheraxanthin+NAD(P)H+H++O2->violaxanthin+NAD(P)++H2O
antheraxanthin + NAD(P)H + O2 + H+ -> violaxanthin + NAD(P)+ + H2O
Takes place in: plastid stroma
Enzyme or catalyst: Homologues of zeaxanthin epoxidase (LOC_OS04G37619.1), zeaxanthin epoxidase activity (EC 1.14.15.21)
Where:
  violaxanthin = all-trans-violaxanthin
  Homologues of zeaxanthin epoxidase (LOC_OS04G37619.1) = any of LOC123045605, LOC542878, TraesCS2D02G314900
Leads to: step 6

Step 6. violaxanthin+L-ascorbate->antheraxanthin+L-dehydro-ascorbate+H2O
violaxanthin + L-ascorbate -> antheraxanthin + L-dehydro-ascorbate + H2O
Takes place in: plastid stroma
Enzyme or catalyst: Violaxanthin de-epoxidase [cytosol], violaxanthin de-epoxidase activity (EC 1.23.5.1)
Where:
  Violaxanthin de-epoxidase = any of Homologues of violaxanthin de-epoxidase (LOC_OS01G51860.1), Homologues of violaxanthin de-epoxidase (LOC_OS04G31040.1)
  Homologues of violaxanthin de-epoxidase (LOC_OS01G51860.1) = any of LOC123061692, LOC123070342, LOC123078792
  Homologues of violaxanthin de-epoxidase (LOC_OS04G31040.1) = any of TraesCS2D02G279300, TraesCS2B02G297800, LOC123189027
Leads to: step 5

Step 7. Geranylgeranyl-diphosphate geranylgeranyltransferase
2 geranylgeranyl diphosphate -> prephytoene diphosphate + PPi
Takes place in: plastid stroma
Enzyme or catalyst: Homologues of phytoene synthase (LOC_OS06G51290.1), 15-cis-phytoene synthase activity
Where:
  geranylgeranyl diphosphate = 2-trans,6-trans,10-trans-geranylgeranyl diphosphate
  prephytoene diphosphate = (1R,2R,3R)-prephytoene diphosphate
  Homologues of phytoene synthase (LOC_OS06G51290.1) = any of TraesCS7D02G553300, LOC123156221, TraesCS7A02G557300
Leads to: step 8

Step 8. prephytoene diphosphate->phytoene+diphosphate
prephytoene diphosphate -> phytoene + PPi
Takes place in: plastid stroma
Enzyme or catalyst: Homologues of phytoene synthase (LOC_OS06G51290.1), 15-cis-phytoene synthase activity
Where:
  phytoene = all-trans-phytoene

Step 9. delta-carotene->alpha-carotene
delta-carotene -> alpha-carotene
Takes place in: plastid stroma
Enzyme or catalyst: Homologues of lycopene beta cyclase (LOC_OS02G09750.1)

Step 10. zeinoxanthin+NADPH+O2->lutein+NADP++H2O
zeinoxanthin + O2 + NADPH -> lutein + H2O + NADP+
Takes place in: plastid stroma
Enzyme or catalyst: Homologues of epsilon hydroxylase (LOC_OS10G39930.1)
Where:
  Homologues of epsilon hydroxylase (LOC_OS10G39930.1) = any of TraesCS1A02G206900, LOC123127494, LOC123181586

Genes (21): LOC100270658, LOC101290666, LOC123044758, LOC123045605, LOC123052650, LOC123061692, LOC123070342, LOC123078792, LOC123127204, LOC123127494, LOC123136803, LOC123156221, LOC123181586, LOC123189027, LOC542878, TraesCS1A02G206900, TraesCS2B02G297800, TraesCS2D02G279300, TraesCS2D02G314900, TraesCS7A02G557300, TraesCS7D02G553300

These steps make up the pathway: Carotenoid biosynthesis
Plant Reactome R-TAE-1119449; GO: carotenoid biosynthetic process (GO:0016117)

Part of: Secondary metabolism